Pathway: Other glycan degradation - Podospora anserina
KEGG pathway pan00511
Organism: Podospora anserina (Eukaryotes > Fungi > Ascomycetes > Sordariomycetes)
Genes are placed on KEGG's reference pathway by orthology. The organism may not use every step.
Class: Metabolism > Glycan biosynthesis and metabolism

Genes:
  PODANSg6064: hypothetical protein [K01190; EC 3.2.1.23]
  PODANSg09772: hypothetical protein [K01190; EC 3.2.1.23]
  PODANSg3080: hypothetical protein [K01190; EC 3.2.1.23]
  PODANSg5649: hypothetical protein [K12373; EC 3.2.1.52]
  PODANSg5733: hypothetical protein [K01191; EC 3.2.1.24]
  PODANSg1014: hypothetical protein [K01192; EC 3.2.1.25]
  PODANSg09387: hypothetical protein [K01192; EC 3.2.1.25]
  PODANSg1289: hypothetical protein [K01444; EC 3.5.1.26]
